EMBL GEMs Halomonas utahensis P halo: Riboflavin metabolism
Organism: Halomonas utahensis P halo
3 reactions and 4 genes.
The model file names no subsystems; reactions are grouped by the subsystem or pathway that their identifiers have in BiGG, VMH, KEGG or MetaCyc, so a group may be only a fragment of its pathway.

1. ACP1 FMN, EC 3.1.3.2
   FMN + H2O => Phosphate + Riboflavin  (cytosol)
   Genes: WP_077529724.1

2. GTP cyclohydrolase II
   GTP + 3 H2O => Formate + 2 H+ + Diphosphate + 2 5 Diamino 6 hydroxy 4 5 phosphoribosylamino pyrimidine  (cytosol)
   Genes: WP_077528667.1 or WP_077529132.1

3. Diaminohydroxyphosphoribosylaminopyrimidine deaminase
   H+ + H2O + 2 5 Diamino 6 hydroxy 4 5 phosphoribosylamino pyrimidine => 5-Amino-6-(5'-phosphoribosylamino)uracil + Ammonium  (cytosol)
   Genes: WP_077529400.1

Genes: WP_077529724.1, WP_077529400.1, WP_077528667.1, WP_077529132.1